Phospholipid biosynthesis in Deferribacteraceae bacterium V6Fe1

Genome GCA_022813675.1 (Deferribacterota); 7 of 8 orthologous groups present.

- PlsC, 1-acyl-sn-glycerol-3-phosphate acyltransferase (COG0204; EC 2.3.1.51): DSN97_00820 (UOD34910.1, 261 aa)
- CdsA, CDP-diglyceride synthetase (COG0575; EC 2.7.7.41): DSN97_03060 (UOD35329.1, 265 aa)
- Cls, Phosphatidylserine/phosphatidylglycerophosphate/cardiolipin synthase (COG1502; EC 2.7.8.8): DSN97_08235 (UOD34142.1, 468 aa), DSN97_11065 (UOD34668.1, 189 aa)
- Psd, Phosphatidylserine decarboxylase (COG0688; EC 4.1.1.65): DSN97_06795 (UOD33878.1, 212 aa)
- PgsA, Phosphatidylglycerophosphate synthase (COG0558; EC 2.7.8.5): DSN97_04500 (UOD35586.1, 181 aa), DSN97_09255 (UOD34336.1, 184 aa)
- PgpA, Phosphatidylglycerophosphatase A (COG1267; EC 3.1.3.27): DSN97_02975 (UOD35316.1, 149 aa)
- PgpB, Membrane-associated phospholipid phosphatase (COG0671; EC 3.1.3.27): DSN97_03345 (UOD35381.1, 716 aa), DSN97_03360 (UOD35384.1, 191 aa), DSN97_05060 (UOD35686.1, 177 aa)
Not found in this genome: PlsB (COG2937)
